EIF5A hypusination in Fusarium pseudoanthophilum

Class: Protein modification. Proteins placed by automatic annotation (unreviewed entries).

Member: deoxyhypusine monooxygenase (EC 1.14.99.29). Genes: LIA1 (FPANT_3216, A0A8H5UVF1)
  [eIF5A protein]-deoxyhypusine + AH2 + O2 = [eIF5A protein]-hypusine + A + H2O [RHEA:14101]
